CDP-diacylglycerol biosynthesis in Saccharopolyspora gloriosae

Class: Phospholipid metabolism. Proteins placed by automatic annotation (unreviewed entries).

Sub-pathway: CDP-diacylglycerol from sn-glycerol 3-phosphate
Step 3 of 3: phosphatidate cytidylyltransferase (EC 2.7.7.41). Genes: BJ969_004474 (A0A840NG21)
  a 1,2-diacyl-sn-glycero-3-phosphate + CTP + H(+) = a CDP-1,2-diacyl-sn-glycerol + diphosphate [RHEA:16229]
